Organism: Hyalella azteca. Proteins placed by automatic annotation (unreviewed entries).

Sub-pathway: acetoacetate from (S)-3-hydroxy-3-methylglutaryl-CoA
Step 1 of 1: hydroxymethylglutaryl-CoA lyase (EC 4.1.3.4). Genes: LOC108678226 (A0A8B7P7E2)
  (3S)-3-hydroxy-3-methylglutaryl-CoA = acetoacetate + acetyl-CoA [RHEA:24404]

Pathway: (S)-3-hydroxy-3-methylglutaryl-CoA degradation (metabolic intermediate metabolism) in Hyalella azteca.
